Lysine degradation - Planococcus daihaiensis
KEGG pathway pdai00310
Organism: Planococcus daihaiensis (Prokaryotes > Bacteria > Bacilli > Planococcus)
Genes are placed on KEGG's reference pathway by orthology. The organism may not use every step.
Only part of this genome's gene assignments is listed here.
Class: Metabolism > Amino acid metabolism

[Reactions]
- Enzyme N6-(dihydrolipoyl)lysine => Enzyme N6-(lipoyl)lysine. Enzyme N6-(dihydrolipoyl)lysine + NAD+ <=> Enzyme N6-(lipoyl)lysine + NADH + H+ (R07618, EC 1.8.1.4). Catalysed by dihydrolipoyl dehydrogenase: lpdA (DHX103_02240).
